MapMan bin: Cell cycle organisation > organelle division > mitochondrion and peroxisome division > dynamin-like protein (DRP3)
Species: Setaria viridis
Database: MapMan bin assignment (PLAZA 5.0)
Identifier: 13.6.2.1
Parent bin: Cell cycle organisation > organelle division > mitochondrion and peroxisome division

Genes assigned to this bin (2):
- LOC117857137 (dynamin-related protein 3B)
- LOC117865846 (dynamin-related protein 3A)
